A KEGG organism pathway
Organism: Methylomonas stagni (Prokaryotes > Bacteria > other Gammaproteobacteria > Methylomonas)
Derived from the reference map by orthology, which does not show that the pathway is active here.
Only part of this genome's gene assignments is listed here.

[Reactions]
- Glutaconyl-1-CoA => Crotonoyl-CoA. Glutaconyl-1-CoA <=> Crotonoyl-CoA + CO2 (R03028, EC 1.3.8.6, 7.2.4.5). Catalysed by carboxybiotin decarboxylase: ACP4CD_04370.

The pathway described above: Benzoate degradation - Methylomonas stagni
KEGG pathway msta00362
Class: Metabolism > Xenobiotics biodegradation and metabolism
